Aminoacyl-tRNA biosynthesis - Peromyscus leucopus (white-footed mouse)
KEGG pathway pleu00970
Organism: Peromyscus leucopus (white-footed mouse) (Eukaryotes > Animals > Mammals > Rodents)
The steps and any description are KEGG's general ones. This genome's genes are matched to them by orthology.
Class: Genetic Information Processing > Translation

Reactions:
* L-Tyrosine => L-Tyrosyl-tRNA(Tyr). ATP + L-Tyrosine + tRNA(Tyr) <=> AMP + Diphosphate + L-Tyrosyl-tRNA(Tyr) (R02918, EC 6.1.1.1). Catalysed by tyrosyl-tRNA synthetase: Yars1 (114682053), Yars2 (114710542).
* L-Alanine => L-Alanyl-tRNA. ATP + L-Alanine + tRNA(Ala) <=> AMP + Diphosphate + L-Alanyl-tRNA (R03038, EC 6.1.1.7). Catalysed by alanyl-tRNA synthetase: Aars2 (114707852), Aars1 (114708065).
* L-Arginine => L-Arginyl-tRNA(Arg). ATP + L-Arginine + tRNA(Arg) <=> AMP + Diphosphate + L-Arginyl-tRNA(Arg) (R03646, EC 6.1.1.19). Catalysed by arginyl-tRNA synthetase: Rars1 (114689853), Rars2 (114695443).
* L-Asparagine => L-Asparaginyl-tRNA(Asn). ATP + L-Asparagine + tRNA(Asn) <=> AMP + Diphosphate + L-Asparaginyl-tRNA(Asn) (R03648, EC 6.1.1.22). Catalysed by asparaginyl-tRNA synthetase: 114681477, Nars1 (114682634).
* L-Asparaginyl-tRNA(Asn) => L-Aspartyl-tRNA(Asn). L-Asparaginyl-tRNA(Asn) + L-Glutamate + Orthophosphate + ADP <=> L-Aspartyl-tRNA(Asn) + L-Glutamine + ATP + H2O (R04212, EC 6.3.5.6). Catalysed by aspartyl-tRNA(Asn)/glutamyl-tRNA(Gln) amidotransferase subunit A: Qrsl1 (114710663); aspartyl-tRNA(Asn)/glutamyl-tRNA(Gln) amidotransferase subunit B: Gatb (114685571); aspartyl-tRNA(Asn)/glutamyl-tRNA(Gln) amidotransferase subunit C: Gatc (114681323).
* L-Cysteine => L-Cysteinyl-tRNA(Cys). ATP + L-Cysteine + tRNA(Cys) <=> AMP + Diphosphate + L-Cysteinyl-tRNA(Cys) (R03650, EC 6.1.1.16). Catalysed by cysteinyl-tRNA synthetase: Cars1 (114694210), Cars2 (114701261).
* L-Glutamine => Glutaminyl-tRNA. ATP + L-Glutamine + tRNA(Gln) <=> AMP + Diphosphate + Glutaminyl-tRNA (R03652, EC 6.1.1.18). Catalysed by glutaminyl-tRNA synthetase: Qars1 (114705206).
* Glutaminyl-tRNA => L-Glutamyl-tRNA(Gln). Glutaminyl-tRNA + L-Glutamate + Orthophosphate + ADP <=> L-Glutamyl-tRNA(Gln) + L-Glutamine + ATP + H2O (R03905, EC 6.3.5.7). Catalysed by aspartyl-tRNA(Asn)/glutamyl-tRNA(Gln) amidotransferase subunit A: Qrsl1; aspartyl-tRNA(Asn)/glutamyl-tRNA(Gln) amidotransferase subunit B: Gatb; aspartyl-tRNA(Asn)/glutamyl-tRNA(Gln) amidotransferase subunit C: Gatc.
* Glycine => Glycyl-tRNA(Gly). ATP + Glycine + tRNA(Gly) <=> AMP + Diphosphate + Glycyl-tRNA(Gly) (R03654, EC 6.1.1.14). Catalysed by glycyl-tRNA synthetase: Gars1 (114689708).
* L-Histidine => L-Histidyl-tRNA(His). ATP + L-Histidine + tRNA(His) <=> AMP + Diphosphate + L-Histidyl-tRNA(His) (R03655, EC 6.1.1.21). Catalysed by histidyl-tRNA synthetase: Hars1 (114705077), Hars2 (114705078).
* L-Isoleucine => L-Isoleucyl-tRNA(Ile). ATP + L-Isoleucine + tRNA(Ile) <=> AMP + Diphosphate + L-Isoleucyl-tRNA(Ile) (R03656, EC 6.1.1.5). Catalysed by isoleucyl-tRNA synthetase: Iars2 (114682001), Iars1 (114689495).
* L-Leucine => L-Leucyl-tRNA. ATP + L-Leucine + tRNA(Leu) <=> AMP + Diphosphate + L-Leucyl-tRNA (R03657, EC 6.1.1.4). Catalysed by leucyl-tRNA synthetase: Lars1 (114701597), Lars2 (114707682).
* L-Lysine => L-Lysyl-tRNA. ATP + L-Lysine + tRNA(Lys) <=> AMP + Diphosphate + L-Lysyl-tRNA (R03658, EC 6.1.1.6). Catalysed by lysyl-tRNA synthetase, class II: Kars1 (114709104).
* L-Methionine => L-Methionyl-tRNA. ATP + L-Methionine + tRNA(Met) <=> AMP + Diphosphate + L-Methionyl-tRNA (R03659, EC 6.1.1.10). Catalysed by methionyl-tRNA synthetase: Mars2 (114704794), Mars1 (114704799).
* L-Methionyl-tRNA + 10-Formyltetrahydrofolate <=> Tetrahydrofolate + N-Formylmethionyl-tRNA (R03940, EC 2.1.2.9). Catalysed by methionyl-tRNA formyltransferase: Mtfmt (114691300).
* L-Phenylalanine => L-Phenylalanyl-tRNA(Phe). ATP + L-Phenylalanine + tRNA(Phe) <=> AMP + Diphosphate + L-Phenylalanyl-tRNA(Phe) (R03660, EC 6.1.1.20). Catalysed by phenylalanyl-tRNA synthetase alpha chain: Farsa (114687084), Fars2 (114701511); phenylalanyl-tRNA synthetase beta chain: Farsb (114706798).
* L-Proline => L-Prolyl-tRNA(Pro). ATP + L-Proline + tRNA(Pro) <=> AMP + Diphosphate + L-Prolyl-tRNA(Pro) (R03661, EC 6.1.1.15). Catalysed by prolyl-tRNA synthetase: Pars2 (114705895); bifunctional glutamyl/prolyl-tRNA synthetase: Eprs1 (114683960).
* L-Serine => L-Seryl-tRNA(Ser). ATP + L-Serine + tRNA(Ser) <=> AMP + Diphosphate + L-Seryl-tRNA(Ser) (R03662, EC 6.1.1.11). Catalysed by seryl-tRNA synthetase: Sars2 (114684690), Sars1 (114699973).
* L-Threonine => L-Threonyl-tRNA(Thr). ATP + L-Threonine + tRNA(Thr) <=> AMP + Diphosphate + L-Threonyl-tRNA(Thr) (R03663, EC 6.1.1.3). Catalysed by threonyl-tRNA synthetase: Tars2 (114682402), Tars3 (114695487), Tars1 (114703570).
* L-Tryptophan => L-Tryptophanyl-tRNA(Trp). ATP + L-Tryptophan + tRNA(Trp) <=> AMP + Diphosphate + L-Tryptophanyl-tRNA(Trp) (R03664, EC 6.1.1.2). Catalysed by tryptophanyl-tRNA synthetase: Wars1 (114683753), Wars2 (114698558).
* L-Valine => L-Valyl-tRNA(Val). ATP + L-Valine + tRNA(Val) <=> AMP + Diphosphate + L-Valyl-tRNA(Val) (R03665, EC 6.1.1.9). Catalysed by valyl-tRNA synthetase: Vars2 (114687013), Vars1 (114705892).
* L-Aspartate => L-Aspartyl-tRNA(Asp). tRNA(Asp) + L-Aspartate + ATP <=> L-Aspartyl-tRNA(Asp) + Diphosphate + AMP (R05577, EC 6.1.1.12). Catalysed by aspartyl-tRNA synthetase: Dars2 (114689978); aspartyl-tRNA synthetase: Dars1 (114696963).
* L-Glutamate => L-Glutamyl-tRNA(Glu). tRNA(Glu) + L-Glutamate + ATP <=> L-Glutamyl-tRNA(Glu) + Diphosphate + AMP (R05578, EC 6.1.1.17). Catalysed by glutamyl-tRNA synthetase: Ears2 (114692197); bifunctional glutamyl/prolyl-tRNA synthetase: Eprs1.
* L-Serine => L-Seryl-tRNA(Sec). ATP + L-Serine + tRNA(Sec) <=> AMP + Diphosphate + L-Seryl-tRNA(Sec) (R08218, EC 6.1.1.11). Catalysed by seryl-tRNA synthetase: Sars2, Sars1.
* L-Seryl-tRNA(Sec) => O-Phosphoseryl-tRNA(Sec). L-Seryl-tRNA(Sec) + ATP <=> O-Phosphoseryl-tRNA(Sec) + ADP (R08223, EC 2.7.1.164). Catalysed by O-phosphoseryl-tRNA(Sec) kinase: Pstk (114692602).
* O-Phosphoseryl-tRNA(Sec) => L-Selenocysteinyl-tRNA(Sec). O-Phosphoseryl-tRNA(Sec) + Selenophosphoric acid + H2O <=> L-Selenocysteinyl-tRNA(Sec) + 2 Orthophosphate (R08224, EC 2.9.1.2). Catalysed by O-phospho-L-seryl-tRNASec:L-selenocysteinyl-tRNA synthase: Sepsecs (114690898).

Other genes on the map:
* TA (36275548): tRNA Ala [K14218]
* TR (36275534): tRNA Arg [K14219]
* TN (36275549): tRNA Asn [K14220]
* TD (36275553): tRNA Asp [K14221]
* TC (36275550): tRNA Cys [K14222]
* TQ (36275545): tRNA Gln [K14223]
* TE (36275538): tRNA Glu [K14224]
* TG (36275533): tRNA Gly [K14225]
* TH (36275536): tRNA His [K14226]
* TI (36275527): tRNA Ile [K14227]
* TL2 (36275559): tRNA Leu [K14228]
* TK (36275530): tRNA Lys [K14229]
* TM (36275546): tRNA Met [K14230]
* TF (36275563): tRNA Phe [K14231]
* TP (36275562): tRNA Pro [K14232]
* TS1 (36275528): tRNA Ser [K14233]
* TT (36275539): tRNA Thr [K14234]
* TW (36275529): tRNA Trp [K14235]
* TY (36275551): tRNA Tyr [K14236]
